Dimethylallyl diphosphate biosynthesis in Heliorestis acidaminivorans

Class: Isoprenoid biosynthesis. Proteins placed by automatic annotation (unreviewed entries).

Sub-pathway: dimethylallyl diphosphate from (2E)-4-hydroxy-3-methylbutenyl diphosphate
Step 1 of 1: 4-hydroxy-3-methylbut-2-enyl diphosphate reductase (EC 1.17.7.4). Genes: ispH (F9B85_02830, A0A6I0EV23)
  isopentenyl diphosphate + 2 oxidized [2Fe-2S]-[ferredoxin] + H2O = (2E)-4-hydroxy-3-methylbut-2-enyl diphosphate + 2 reduced [2Fe-2S]-[ferredoxin] + 2 H(+) [RHEA:24488]
  dimethylallyl diphosphate + 2 oxidized [2Fe-2S]-[ferredoxin] + H2O = (2E)-4-hydroxy-3-methylbut-2-enyl diphosphate + 2 reduced [2Fe-2S]-[ferredoxin] + 2 H(+) [RHEA:24825]
